Anthocyanin biosynthesis (delphinidin 3-O-glucoside)

Organism: Medicago truncatula
Source: Plant Reactome R-MTR-1119514; GO: anthocyanin-containing compound metabolic process (GO:0046283)

Inferred computationally, by protein orthology, from the curated rice pathway; names of forms and residue numbers follow that pathway's proteins.

Parent pathway: Secondary metabolism

Steps:

Step 1. leucodelphinidin+O2+alpha-ketoglutarate->delphinidin+H2O+CO2+succinate
Inputs: leucodelphinidin + O2 + 2OG
Outputs: delphinidin + H2O + CO2 + SUCCA
Compartment: cytosol
Catalysed by: LOC11436267, dioxygenase activity
Where:
  leucodelphinidin = flavan-3,3',4,4',5,5',7-heptol
  2OG = 2-oxoglutarate(2-)
  SUCCA = succinate(2-)

Genes (1): LOC11436267